Dimethylallyl diphosphate biosynthesis in Saccharothrix saharensis

Class: Isoprenoid biosynthesis. Proteins placed by automatic annotation (unreviewed entries).

Sub-pathway: dimethylallyl diphosphate from (2E)-4-hydroxy-3-methylbutenyl diphosphate
Step 1 of 1: 4-hydroxy-3-methylbut-2-enyl diphosphate reductase (EC 1.17.7.4). Genes: ispH (FHX81_1200, A0A543J7W3), ispH (FHX81_3503, A0A543JEB1)
  isopentenyl diphosphate + 2 oxidized [2Fe-2S]-[ferredoxin] + H2O = (2E)-4-hydroxy-3-methylbut-2-enyl diphosphate + 2 reduced [2Fe-2S]-[ferredoxin] + 2 H(+) [RHEA:24488]
  dimethylallyl diphosphate + 2 oxidized [2Fe-2S]-[ferredoxin] + H2O = (2E)-4-hydroxy-3-methylbut-2-enyl diphosphate + 2 reduced [2Fe-2S]-[ferredoxin] + 2 H(+) [RHEA:24825]

Sub-pathway: dimethylallyl diphosphate from isopentenyl diphosphate
Step 1 of 1: isopentenyl-diphosphate Delta-isomerase (EC 5.3.3.2). Genes: idi (FHX81_6539, A0A543JMN4)
  isopentenyl diphosphate = dimethylallyl diphosphate [RHEA:23284]
